Organism: Cucumis sativus L.
Source: MapMan bin assignment (PLAZA 5.0)

Genes assigned to this bin (46):
CsaV3_1G004090, CsaV3_1G015750, CsaV3_1G029400, CsaV3_1G037450, CsaV3_2G007260, CsaV3_2G007860, CsaV3_2G011920, CsaV3_2G011970, CsaV3_2G012900, CsaV3_2G013970, CsaV3_2G018030, CsaV3_2G018040, CsaV3_2G029170, CsaV3_3G002650, CsaV3_3G039950, CsaV3_3G039960, CsaV3_3G039970, CsaV3_3G039980, CsaV3_3G042150, CsaV3_3G042160, CsaV3_3G042170, CsaV3_3G045560, CsaV3_4G024710, CsaV3_4G027990, CsaV3_4G028340,
CsaV3_4G029290, CsaV3_5G001460, CsaV3_5G004250, CsaV3_5G006960, CsaV3_5G007970, CsaV3_5G026330, CsaV3_5G026340, CsaV3_5G026350, CsaV3_5G026360, CsaV3_5G029570, CsaV3_5G031760, CsaV3_5G037340, CsaV3_5G037350, CsaV3_6G005240, CsaV3_6G041910, CsaV3_6G041920, CsaV3_6G041930, CsaV3_6G041950, CsaV3_6G041960, CsaV3_6G041970, CsaV3_6G041980

MapMan bin: Solute transport > carrier-mediated transport > DMT superfamily > solute transporter (UmamiT)
Identifier: 24.2.1.5
Parent bin: Solute transport > carrier-mediated transport > DMT superfamily
